MapMan bin: Protein biosynthesis > organelle machinery > plastidial ribosome > small ribosomal subunit proteome > component psRPS20
Species: Setaria viridis
Database: MapMan bin assignment (PLAZA 5.0)
Identifier: 17.7.2.2.20
Parent bin: Protein biosynthesis > organelle machinery > plastidial ribosome > small ribosomal subunit proteome

Genes assigned to this bin (1):
- LOC117854433 (small ribosomal subunit protein bS20c)
